Tetrahydrofolate interconversion in Helcococcus kunzii ATCC 51366

Class: One-carbon metabolism. Proteins placed by automatic annotation (unreviewed entries).

Member: glycine hydroxymethyltransferase (EC 2.1.2.1). Genes: glyA (HMPREF9709_00796, H3NN85)
  (6R)-5,10-methylene-5,6,7,8-tetrahydrofolate + glycine + H2O = (6S)-5,6,7,8-tetrahydrofolate + L-serine [RHEA:15481]
Member: formate--tetrahydrofolate ligase (EC 6.3.4.3). Genes: fhs (HMPREF9709_00523, H3NMG2)
  (6S)-5,6,7,8-tetrahydrofolate + formate + ATP = (6R)-10-formyltetrahydrofolate + ADP + phosphate [RHEA:20221]
